Pathway: Nucleotide excision repair - Equus asinus (ass)
KEGG pathway eai03420
Organism: Equus asinus (ass) (Eukaryotes > Animals > Mammals > Perissodactyla)
Derived from the reference map by orthology, which does not show that the pathway is active here.
Class: Genetic Information Processing > Replication and repair

Nucleotide excision repair (NER) is a mechanism to recognize and repair bulky DNA damage caused by compounds, environmental carcinogens, and exposure to UV-light. In humans hereditary defects in the NER pathway are linked to at least three diseases: xeroderma pigmentosum (XP), Cockayne syndrome (CS), and trichothiodystrophy (TTD). The repair of damaged DNA involves at least 30 polypeptides within two different sub-pathways of NER known as transcription-coupled repair (TCR-NER) and global genome repair (GGR-NER). TCR refers to the expedited repair of lesions located in the actively transcribed strand of genes by RNA polymerase II (RNAP II). In GGR-NER the first step of damage recognition involves XPC-hHR23B complex together with XPE complex (in prokaryotes, uvrAB complex). The following steps of GGR-NER and TCR-NER are similar.

## Genes
- CDK7 (106840136): LOW QUALITY PROTEIN: cyclin-dependent kinase 7 [K02202; EC 2.7.11.22, 2.7.11.23]
- POLE (106843873): LOW QUALITY PROTEIN: DNA polymerase epsilon catalytic subunit A [K02324; EC 2.7.7.7]
- POLE2 (106839515): DNA polymerase epsilon subunit 2 isoform X1 [K02325; EC 2.7.7.7]
- ALAD (106822717): DNA polymerase epsilon subunit 3 isoform X1 [K02326; EC 2.7.7.7]
- POLD1 (106824168): DNA polymerase delta catalytic subunit [K02327; EC 2.7.7.7]
- POLD2 (106822919): DNA polymerase delta subunit 2 [K02328]
- POLR2A (106844204): DNA-directed RNA polymerase II subunit RPB1 [K03006; EC 2.7.7.6]
- POLR2L (106824959): DNA-directed RNA polymerases I, II, and III subunit RPABC5 [K03007]
- 106834686: DNA-directed RNA polymerases I, II, and III subunit RPABC5-like [K03007]
- POLR2J (106839285): DNA-directed RNA polymerase II subunit RPB11-a [K03008]
- POLR2K (106847847): DNA-directed RNA polymerases I, II, and III subunit RPABC4 [K03009]
- POLR2B (106841688): DNA-directed RNA polymerase II subunit RPB2 [K03010; EC 2.7.7.6]
- POLR2C (106822189): DNA-directed RNA polymerase II subunit RPB3 [K03011]
- POLR2D (106841529): DNA-directed RNA polymerase II subunit RPB4 isoform X3 [K03012]
- POLR2E (106834192): LOW QUALITY PROTEIN: DNA-directed RNA polymerases I, II, and III subunit RPABC1 [K03013]
- POLR2F (106837608): DNA-directed RNA polymerases I, II, and III subunit RPABC2 isoform X1 [K03014]
- POLR2G (106826843): DNA-directed RNA polymerase II subunit RPB7 [K03015]
- POLR2H (106834516): DNA-directed RNA polymerases I, II, and III subunit RPABC3 [K03016]
- POLR2I (106829274): DNA-directed RNA polymerase II subunit RPB9 isoform X1 [K03017]
- GTF2H1 (106837533): general transcription factor IIH subunit 1 [K03141]
- GTF2H2 (106838053): general transcription factor IIH subunit 2 [K03142]
- GTF2H3 (106842341): general transcription factor IIH subunit 3 isoform X1 [K03143]
- GTF2H4 (106825499): general transcription factor IIH subunit 4 [K03144]
- POLD3 (106831692): DNA polymerase delta subunit 3 [K03504]
- POLD4 (106833502): DNA polymerase delta subunit 4 [K03505]
- POLE4 (106835131): DNA polymerase epsilon subunit 4 [K03506; EC 2.7.7.7]
- RBX1 (106842455): E3 ubiquitin-protein ligase RBX1 isoform X4 [K03868; EC 2.3.2.32]
- PCNA (106823203): proliferating cell nuclear antigen [K04802]
- CCNH (106841207): cyclin-H [K06634]
- RPA1 (106822037): replication protein A 70 kDa DNA-binding subunit [K07466]
- DDB2 (106844006): DNA damage-binding protein 2 [K10140]
- ERCC8 (106824626): DNA excision repair protein ERCC-8 isoform X1 [K10570]
- CUL4B (106824850): cullin-4B isoform X1 [K10609]
- 106827203: LOW QUALITY PROTEIN: cullin-4A-like [K10609]
- CUL4A (106848185): cullin-4A isoform X1 [K10609]
- DDB1 (106847575): DNA damage-binding protein 1 [K10610]
- RPA2 (106839112): replication factor A2 [K10739]
- RPA3 (106839574): replication factor A3 [K10740]
- RPA4 (106823075): replication factor A4 [K10741]
- LIG1 (106838232): LOW QUALITY PROTEIN: DNA ligase 1 [K10747; EC 6.5.1.1, 6.5.1.6, 6.5.1.7]
- RFC1 (106822280): replication factor C subunit 1 [K10754]
- RFC4 (106832541): replication factor C subunit 2/4 [K10755]
- RFC2 (106840988): replication factor C subunit 2/4 [K10755]
- RFC3 (106835707): replication factor C subunit 3/5 [K10756]
- RFC5 (106839771): replication factor C subunit 3/5 [K10756]
- XPC (106829370): xeroderma pigmentosum group C-complementing protein [K10838]
- RAD23B (106826895): UV excision repair protein RAD23 homolog B [K10839]
- 106842874: UV excision repair protein RAD23 [K10839]
- RAD23A (106844336): UV excision repair protein RAD23 homolog A isoform X1 [K10839]
- CETN2 (106834325): centrin-2 [K10840]
- ERCC6 (106831396): DNA excision repair protein ERCC-6 [K10841]
- MNAT1 (106846069): CDK-activating kinase assembly factor MAT1 isoform X1 [K10842]
- ERCC3 (106834093): general transcription and DNA repair factor IIH helicase subunit XPB isoform X1 [K10843; EC 5.6.2.4]
- ERCC2 (106843735): general transcription and DNA repair factor IIH helicase subunit XPD [K10844; EC 5.6.2.3]
- GTF2H5 (106834933): general transcription factor IIH subunit 5 [K10845]
- 106830082: DNA excision repair protein ERCC-5 [K10846]
- XPA (106842942): DNA-repair protein complementing XP-A cells [K10847]
- ERCC4 (106847172): DNA excision repair protein ERCC-4 [K10848; EC 3.1.-.-]
- ERCC1 (106843738): DNA excision repair protein ERCC-1 [K10849]
- POLR2M (106830050): protein GRINL1A [K21987]
- UVSSA (106830612): UV-stimulated scaffold protein A [K23720]
